Organism: Chordeiles acutipennis. Proteins placed by automatic annotation (unreviewed entries).

Sub-pathway: selenocysteinyl-tRNA(Sec) from L-seryl-tRNA(Sec) (archaeal/eukaryal route)
Step 2 of 2: O-phospho-L-seryl-tRNA(Sec):L-selenocysteinyl-tRNA synthase (EC 2.9.1.2). Genes: Sepsecs (CHOACU_R11229, A0A7L0TZV7)
  O-phospho-L-seryl-tRNA(Sec) + selenophosphate + H2O = L-selenocysteinyl-tRNA(Sec) + 2 phosphate [RHEA:25041]

Pathway: selenocysteinyl-tRNA(Sec) biosynthesis (aminoacyl-trna biosynthesis) in Chordeiles acutipennis.
